A KEGG organism pathway
Organism: Corynebacterium tuberculostearicum (Prokaryotes > Bacteria > Actinomycetota > Corynebacterium)
Projected from a reference pathway through KEGG orthologs, so not all of it need apply to this organism.

Reaction sequence 1 (genes listed for only part of it):
Step 1: Chorismate <=> Isochorismate (R01717, EC 5.4.4.2). Catalysed by isochorismate synthase: I6I74_10350.
Step 2: Isochorismate => 2-Succinyl-5-enolpyruvyl-6-hydroxy-3-cyclohexene-1-carboxylate. Isochorismate + 2-Oxoglutarate <=> 2-Succinyl-5-enolpyruvyl-6-hydroxy-3-cyclohexene-1-carboxylate + CO2 (R08165, EC 2.2.1.9). Catalysed by 2-succinyl-5-enolpyruvyl-6-hydroxy-3-cyclohexene-1-carboxylate synthase: I6I74_06810.
Step 3: 2-Succinyl-5-enolpyruvyl-6-hydroxy-3-cyclohexene-1-carboxylate => (1R,6R)-6-Hydroxy-2-succinylcyclohexa-2,4-diene-1-carboxylate. Reaction R08166. No gene is listed for this step.
Step 4: (1R,6R)-6-Hydroxy-2-succinylcyclohexa-2,4-diene-1-carboxylate => 2-Succinylbenzoate. 2-Succinylbenzoate + H2O <=> (1R,6R)-6-Hydroxy-2-succinylcyclohexa-2,4-diene-1-carboxylate (R04031, EC 4.2.1.113). Catalysed by o-succinylbenzoate synthase: I6I74_06790.
Step 5: 2-Succinylbenzoate => 2-Succinylbenzoyl-CoA. ATP + 2-Succinylbenzoate + CoA <=> AMP + Diphosphate + 2-Succinylbenzoyl-CoA (R04030, EC 6.2.1.26). Catalysed by o-succinylbenzoate---CoA ligase: I6I74_06745.
Step 6: 2-Succinylbenzoyl-CoA <=> 1,4-Dihydroxy-2-naphthoyl-CoA. 2-Succinylbenzoyl-CoA <=> 1,4-Dihydroxy-2-naphthoyl-CoA + H2O (R07263, EC 4.1.3.36). Catalysed by naphthoate synthase: I6I74_06780.
Step 7: 1,4-Dihydroxy-2-naphthoyl-CoA => 1,4-Dihydroxy-2-naphthoate. Reaction R07262. No gene is listed for this step.
Step 8: 1,4-Dihydroxy-2-naphthoate + all-trans-Polyprenyl diphosphate => Demethylmenaquinol. all-trans-Polyprenyl diphosphate + 1,4-Dihydroxy-2-naphthoate <=> Demethylmenaquinol + Diphosphate + CO2 (R10757, EC 2.5.1.74). Catalysed by 1,4-dihydroxy-2-naphthoate polyprenyltransferase: I6I74_06735.
Step 9: Demethylmenaquinol => Menaquinol. Demethylmenaquinol + S-Adenosyl-L-methionine <=> Menaquinol + S-Adenosyl-L-homocysteine (R09736, EC 2.1.1.163). Catalysed by demethylmenaquinone methyltransferase / 2-methoxy-6-polyprenyl-1,4-benzoquinol methylase: I6I74_06825.

Further reactions:
- 2-Methoxy-6-all-trans-polyprenyl-1,4-benzoquinol => 5-Methoxy-2-methyl-3-(all-trans-polyprenyl)benzene-1,4-diol. S-Adenosyl-L-methionine + 2-Methoxy-6-all-trans-polyprenyl-1,4-benzoquinol <=> S-Adenosyl-L-homocysteine + 5-Methoxy-2-methyl-3-(all-trans-polyprenyl)benzene-1,4-diol (R09737, EC 2.1.1.201). Catalysed by demethylmenaquinone methyltransferase / 2-methoxy-6-polyprenyl-1,4-benzoquinol methylase: I6I74_06825.
- 2-Polyprenyl-6-methoxy-1,4-benzoquinone + S-Adenosyl-L-methionine <=> 2-Polyprenyl-3-methyl-6-methoxy-1,4-benzoquinone + S-Adenosyl-L-homocysteine (R08774). Catalysed by demethylmenaquinone methyltransferase / 2-methoxy-6-polyprenyl-1,4-benzoquinol methylase: I6I74_06825.

The pathway described above: Ubiquinone and other terpenoid-quinone biosynthesis - Corynebacterium tuberculostearicum
KEGG pathway ctub00130
Class: Metabolism > Metabolism of cofactors and vitamins

Ubiquinone (UQ), also called coenzyme Q, and plastoquinone (PQ) are electron carriers in oxidative phosphorylation and photosynthesis, respectively. The quinoid nucleus of ubiquinone is derived from the shikimate pathway; 4-hydroxybenzoate is directly formed from chorismate in bacteria, while it can be formed from either chorismate or tyrosine in yeast. The following biosynthesis of terpenoid moiety involves reactions of prenylation, decarboxylation, and three hydroxylations alternating with three methylations. The order of these reactions are somewhat different between bacteria and yeast. Phylloquinone (vitamin K1), menaquinone (vitamin K2), and tocopherol (vitamin E) are fat-soluble vitamins. Phylloquinone is a compound present in all photosynthetic plants serving as a cofactor for photosystem I-mediated electron transport. Menaquinone is an obligatory component of the electron-transfer pathway in bacteria.
